Gut microbiome atlas model msp_0862: Reactions with no subsystem (part 1 of 2)
Organism: unclassified Muribaculaceae (metagenomic species pangenome msp_0862)
410 reactions.

1. Triphosphate phosphohydrolase, EC 3.6.1.25, 3.6.1.1
   Phosphate + PPi => H2O + Triphosphate  (cytosol)

2. adenylate kinase (Inorganic triphosphate), EC 2.7.4.3
   AMP + H+ + Triphosphate <=> ADP + PPi  (cytosol)

3. Adenosine 3',5'-bisphosphate 3'(2')-phosphohydrolase, EC 3.1.3.7
   H2O + Adenosine 3-5-bisphosphate => Phosphate + AMP + H+  (cytosol)

4. D-Mannose-6-phosphate ketol-isomerase, EC 5.3.1.8
   D-mannose-6-phosphate <=> D-fructose-6-phosphate  (cytosol)

5. Pyrophosphate:D-fructose-6-phosphate 1-phosphotransferase, EC 2.7.1.90
   PPi + D-fructose-6-phosphate => Phosphate + H+ + D-fructose-1,6-bisphosphate  (cytosol)

6. CTP:D-fructose-6-phosphate 1-phosphotransferase, EC 2.7.1.11
   CTP + D-fructose-6-phosphate => CDP + D-fructose-1,6-bisphosphate  (cytosol)

7. UTP:D-fructose-6-phosphate 1-phosphotransferase, EC 2.7.1.11
   UTP + D-fructose-6-phosphate => UDP + D-fructose-1,6-bisphosphate  (cytosol)

8. ITP:D-fructose-6-phosphate 1-phosphotransferase, EC 2.7.1.11
   ITP + D-fructose-6-phosphate => IDP + D-fructose-1,6-bisphosphate  (cytosol)

9. adentylate kinase (ITP), EC 2.7.4.3
   AMP + ITP <=> ADP + IDP  (cytosol)

10. D-Glucose-6-phosphate ketol-isomerase, EC 5.3.1.9
   D-glucose-6-phosphate <=> D-fructose-6-phosphate  (cytosol)

11. 1L-myo-Inositol-1-phosphate lyase (isomerizing), EC 5.5.1.4
   Inositol 1-phosphate <=> D-glucose-6-phosphate  (cytosol)

12. Glycerophosphodiester glycerophosphohydrolase, EC 3.1.4.46
   H2O + Glycerophosphodiester => Alcohol + Glycerol-3-phosphate  (cytosol)

13. thiol-containing-reductant:hydroperoxide oxidoreductase, EC 1.11.1.15
   H2O + Alcohol + R-S-S-R => 2 RSH + ROOH  (cytosol)

14. thiol-containing-reductant:hydroperoxide oxidoreductase, EC 1.11.1.15
   2 RSH + ROOH <=> H2O + ROH + R-S-S-R  (cytosol)

15. Glycerone phosphate phosphohydrolase (alkaline optimum), EC 3.1.3.1
   H2O + Glycerone-phosphate => Phosphate + H+ + Glycerone  (cytosol)

16. D-Galactose:NAD+ 1-oxidoreductase, EC 1.1.1.21
   NADH + Dulcose => NAD + 3 H+ + Galactose  (cytosol)

17. aldose-1-epimerase, EC 5.1.3.3
   beta D-Galactose <=> Galactose  (cytosol)

18. D-Galactose:NADP+ 1-oxidoreductase, EC 1.1.1.21
   NADPH + Dulcose => NADP + 3 H+ + Galactose  (cytosol)

19. sn-Glycero-3-phospho-1-inositol glycerophosphohydrolase, EC 3.1.4.44, 3.1.4.46
   H2O + sn-glycero-3-Phospho-1-inositol => Glycerol-3-phosphate + L-Inositol  (cytosol)

20. 5-Methyltetrahyfrofolate:(acceptor) oxidoreductase, EC 1.5.1.20, 1.7.99.5
   5-10-Methylenetetrahydrofolate + FADH2 <=> FAD + 5-Methyltetrahydrofolate  (cytosol)

21. Biomass_Bacteria
   54.613 H2O + 59.98 ATP + 0.001787 NAD + 4.5e-05 NADH + 0.000335 NADPH + 0.000112 NADP + 0.000168 CoA + 0.01128 NH3 + 0.000223 FAD + 0.000223 Pyridoxal phosphate + 0.000223 S-Adenosyl-L-methionine + 0.000279 Acetyl-CoA + 0.2557 L-Glutamate + 0.000223 Heme + 0.003008 Mn2+ + 0.5953 Glycine + 0.003008 Zn2+ + 0.4991 L-Alanine + 0.2091 GTP + 0.3334 L-Lysine + 0.2342 L-Aspartate + 0.000223 GSH + 0.00376 Sulfate + 0.2874 L-Arginine + 0.1298 CTP + 0.2557 L-Glutamine + 0.2097 L-Serine + 0.000223 TPP + 0.003008 Cu2+ + 0.1493 L-Methionine + 0.1401 UTP + 0.004512 Ca2+ + 0.05523 L-Tryptophan + 0.18 L-Phenylalanine + 0.134 L-Tyrosine + 3.1e-05 Malonyl-CoA + 9.8e-05 Succinyl-CoA + 0.08899 L-Cysteine + 0.000223 Tetrahydrofolate + 0.004512 Cl- + 0.4378 L-Leucine + 0.02481 dATP + 0.03327 Putrescine + 0.0921 L-Histidine + 0.000223 5-10-Methylenetetrahydrofolate + 0.2148 L-Proline + 0.2342 L-Asparagine + 0.003008 Co2+ + 0.4119 L-Valine + 0.2465 L-Threonine + 0.000223 10-Formyltetrahydrofolate + 0.000223 Chorismate + 0.000223 Riboflavin + 0.02561 dGTP + 0.007519 Mg + 0.006744 Spermidine + 0.2823 L-Isoleucine + 0.000223 5-Methyltetrahydrofolate + 0.02561 dCTP + 0.02481 TTP + 0.000223 Siroheme + 5.5e-05 Bactoprenyl diphosphate + 0.006767 Fe2+ + 0.006767 fe3 + 0.001345 two linked disacharide tripeptide murein units (uncrosslinked, middle of chain) + 0.000605 two disacharide linked murein units, tripeptide crosslinked tetrapeptide (A2pm->D-ala) (middle of chain) + 0.005381 two linked disacharide tetrapeptide murein units (uncrosslinked, middle of chain) + 0.005448 two disacharide linked murein units, tetrapeptide corsslinked tetrapeptide (A2pm->D-ala) (middle of chain) + 0.000673 three disacharide linked murein units (tetrapeptide crosslinked tetrapeptide (A2pm->D-ala) & tetrapeptide corsslinked tetrapeptide (A2pm->D-ala)) (middle of chain) => 59.81 ADP + 58.8062 Phosphate + 0.7498 PPi + 59.81 H+ + Biomass  (cytosol)

22. Phenol sulfate sulfohydrolase, EC 3.1.6.1
   H2O + Arylsulfate => Sulfate + H+ + Phenol  (cytosol)

23. Cystathionine L-homocysteine-lyase (deaminating), EC 4.4.1.8
   H2O + Cystathionine <=> NH3 + Pyruvate + Homocysteine  (cytosol)

24. rxn05938, EC 1.2.7.1
   CoA + Pyruvate + Oxidizedferredoxin => CO2 + Acetyl-CoA + H+ + Reducedferredoxin  (cytosol)

25. Acetyl-CoA:maltose O-acetyltransferase, EC 2.3.1.79
   Acetyl-CoA + Maltose => CoA + Acetyl-maltose  (cytosol)

26. Acyl-CoA:beta-D-galactoside 6-acetyltransferase, EC 2.3.1.18
   Acetyl-CoA + beta-D-Galactoside => CoA + 6-Acetyl-beta-D-galactoside  (cytosol)

27. Acetyl-CoA:heparan-alpha-D-glucosaminide N-acetyltransferase, EC 2.3.1.78
   Acetyl-CoA + Heparan sulfate alpha-D-glucosaminide <=> CoA + Heparan sulfate N-acetyl-alpha-D-glucosaminide  (cytosol)

28. D-glucose O-acetyltransferase, EC 2.3.1.79
   Acetyl-CoA + D-Glucose => CoA + 6-Acetyl-D-glucose  (cytosol)

29. Spermidine acetyltransferase (N8), EC 2.3.1.57
   Acetyl-CoA + Spermidine => CoA + H+ + N8-Acetylspermidine  (cytosol)

30. Spermidine acetyltransferase (spermine), EC 2.3.1.57
   2 Acetyl-CoA + Spermine => 2 CoA + 2 H+ + N1,N12-Diacetylspermine  (cytosol)

31. acetyl-CoA:phosphinothricin N-acetyltransferase, EC 2.3.1.183
   Acetyl-CoA + Phosphinothricin <=> CoA + N-Acetylphinothricin  (cytosol)

32. Ferredoxin:NADP+ oxidoreductase, EC 1.18.1.2
   NADP + H+ + Reducedferredoxin <=> NADPH + Oxidizedferredoxin  (cytosol)

33. 2-oxoglutarate synthase (rev), EC 1.2.7.3
   CO2 + H+ + Succinyl-CoA + Reducedferredoxin <=> CoA + 2-Oxoglutarate + Oxidizedferredoxin  (cytosol)

34. 4-Hydroxy-L-glutamate:2-oxoglutarate aminotransferase, EC 2.6.1.23, 2.6.1.1
   2-Oxoglutarate + 4-Hydroxy-L-glutamate <=> L-Glutamate + 4-Hydroxy-2-oxoglutarate  (cytosol)

35. 10-Formyltetrahydrofolate:L-glutamate ligase (ADP-forming), EC 6.3.2.12, 6.3.2.17
   ATP + L-Glutamate + 10-Formyltetrahydrofolate => ADP + Phosphate + H+ + 10-Formyl-THF-L-glutamate  (cytosol)

36. 10-Formyltetrahydrofolyl L-glutamate:L-glutamate gamma-ligase, EC 6.3.2.17
   ATP + L-Glutamate + 10-Formyl-THF-L-glutamate => ADP + Phosphate + H+ + 10-Formyl-THF-polyglutamate  (cytosol)

37. rxn11732, EC 1.1.1.95
   NADH + 2-Oxoglutarate + H+ => NAD + 2-Hydroxyglutarate  (cytosol)

38. 2-oxobutanoate:ferredoxin 2-oxidoreductase (CoA-propionylating), EC 1.2.7.1, 1.2.7.2
   CoA + 2-Oxobutyrate + Oxidizedferredoxin <=> CO2 + H+ + Propionyl-CoA + Reducedferredoxin  (cytosol)

39. PDH2, EC 1.2.7.1
   CoA + Pyruvate + FMN + H+ => CO2 + Acetyl-CoA + FMNH2  (cytosol)

40. TMDSf, EC 2.1.1.45
   5-10-Methylenetetrahydrofolate + dUMP + FMNH2 <=> FMN + Tetrahydrofolate + dTMP  (cytosol)

41. 5,6,7,8-Tetrahydrofolate:NAD+ oxidoreductase, EC 1.5.1.3
   NAD + Tetrahydrofolate => NADH + 3 H+ + Folate  (cytosol)

42. 5,6,7,8-Tetrahydrofolate:NADP+ oxidoreductase, EC 1.5.1.3
   NADP + Tetrahydrofolate => NADPH + 3 H+ + Folate  (cytosol)

43. rxn90005, EC 2.7.1.40
   Pyruvate + TTP <=> Phosphoenolpyruvate + dTDP  (cytosol)

44. S-(5-deoxy-D-ribos-5-yl)-L-homocysteine homocysteine-lyase, EC 4.4.1.21
   H2O + S-Ribosylhomocysteine => D-Ribose + Homocysteine  (cytosol)

45. Lactose 6-phosphate galactohydrolase, EC 3.2.1.23
   H2O + Lactose-6-phosphate => Phosphate + H+ + LACT  (cytosol)

46. Lactose galactohydrolase, EC 3.2.1.108, 3.2.1.23
   H2O + LACT => D-Glucose + Galactose  (cytosol)

47. xylose isomerase, EC 5.3.1.5
   D-Glucose <=> D-Fructose  (cytosol)

48. ATP:D-fructose 6-phosphotransferase, EC 2.7.1.1, 2.7.1.4
   ATP + D-Fructose => ADP + D-fructose-6-phosphate  (cytosol)

49. Amylomaltase (maltohexaose), EC 2.4.1.25
   Maltose + Maltohexaose <=> D-Glucose + Maltoheptaose  (cytosol)

50. Glucokinase, EC 2.7.1.2
   ATP + D-Glucose => ADP + beta-D-Glucose 6-phosphate  (cytosol)

51. beta-glucosidase (methyl-alpha-D-glucoside), EC 3.2.1.21
   H2O + alpha-Methyl-D-glucoside <=> D-Glucose + Methanol  (cytosol)

52. beta-glucosidase, EC 3.2.1.21
   H2O + beta-Methylglucoside <=> D-Glucose + Methanol  (cytosol)

53. Dihydrolipoamide:NAD+ oxidoreductase, EC 1.8.1.4
   NAD + Dihydrolipoamide <=> NADH + H+ + Lipoamide  (cytosol)

54. Isomaltose 6-alpha-D-glucanohydrolase, EC 3.2.1.10
   H2O + Brachiose => 2 D-Glucose  (cytosol)

55. CTP:Sedoheptulose 7-phosphate 1-phosphotransferase, EC 2.7.1.11
   CTP + Sedoheptulose7-phosphate => CDP + Sedoheptulose 1,7-bisphosphate  (cytosol)

56. UTP:Sedoheptulose 7-phosphate 1-phosphotransferase, EC 2.7.1.11
   UTP + Sedoheptulose7-phosphate => UDP + Sedoheptulose 1,7-bisphosphate  (cytosol)

57. ITP:Sedoheptulose 7-phosphate 1-phosphotransferase, EC 2.7.1.11
   ITP + Sedoheptulose7-phosphate => IDP + Sedoheptulose 1,7-bisphosphate  (cytosol)

58. Pyrimidine-5'-nucleotide phosphoribo(deoxyribo)hydrolase, EC 3.2.2.10
   H2O + Pyrimidine 5'-nucleotide => 3 H+ + ribose-5-phosphate + Pyrimidine  (cytosol)

59. D-Sedoheptulose-7-phosphate:thiamin diphosphate, EC 2.2.1.1
   TPP + Sedoheptulose7-phosphate <=> ribose-5-phosphate + 2-(1,2-Dihydroxyethyl)-TPP  (cytosol)

60. D-xylulose-5-phosphate:thiamin diphosphate, EC 2.2.1.1, 2.2.1.3
   TPP + D-Xylulose5-phosphate <=> Glyceraldehyde3-phosphate + 2-(1,2-Dihydroxyethyl)-TPP  (cytosol)

61. Purine nucleoside:orthophosphate ribosyltransferase, EC 2.4.2.1
   Phosphate + H+ + Nebularine <=> Purine + Ribose 1-phosphate  (cytosol)

62. Shikimate:NADP+ 5-oxidoreductase, EC 1.1.1.25
   NADPH + H+ + 5-Dehydroshikimate => NADP + Shikimate  (cytosol)

63. Lactaldehyde:NAD+ 1-oxidoreductase, EC 1.1.1.21
   NADH + H+ + 2-Oxopropanal => NAD + Lactaldehyde  (cytosol)

64. Propane-1,2-diol:NAD+ 1-oxidoreductase, EC 1.1.1.21
   NADPH + H+ + Lactaldehyde => NADP + 1,2-Propanediol  (cytosol)

65. CTP:N-acylneuraminate cytidylyltransferase, EC 2.7.7.43
   CTP + N-Acylneuraminate => PPi + CMP-N-acylneuraminate  (cytosol)

66. (R)-10-Hydroxystearate 10-hydro-lyase, EC 4.2.1.53
   H2O + Oleate => (R)-10-Hydroxystearate  (cytosol)

67. D-O-Phosphoserine phosphohydrolase, EC 3.1.3.3
   H2O + D-O-Phosphoserine => Phosphate + H+ + D-Serine  (cytosol)

68. dTDPglucose 4-epimerase, EC 5.1.3.2
   dTDPglucose <=> dTDP-galactose  (cytosol)

69. 3'-Ribonucleotide phosphohydrolase, EC 3.1.3.6
   H2O + 3'-Ribonucleotide => Phosphate + H+ + Ribonucleoside  (cytosol)

70. Nucleoside-2',3'-cyclic-phosphate 3'-nucleotidohydrolase, EC 3.1.4.16
   H2O + 2',3'-Cyclic nucleotide => Nucleoside 3'-phosphate  (cytosol)

71. Galactosylglycerol galactohydrolase, EC 3.2.1.23
   H2O + Galactosylglycerol => Glycerol + Galactose  (cytosol)

72. N-Acetylmuramoyl-Ala amidohydrolase, EC 3.5.1.28
   H2O + N-Acetylmuramoyl-Ala <=> L-Alanine + N-Acetyl-D-muramoate  (cytosol)

73. N-Acetylmuramoyl-Ala amidohydrolase, EC 3.5.1.28
   H2O + N-Acetylmuramoyl-Ala <=> L-Alanine + N-Acetylmuramate  (cytosol)

74. O-Succinylbenzoyl-CoA 1,4-dihydroxy-2-naphthoate-lyase, EC 4.1.3.36
   Succinylbenzoyl-CoA => CoA + 1-4-Dihydroxy-2-naphthoate  (cytosol)

75. Trihexosylceramide N-acetylhexosaminohydrolase, EC 3.2.1.52
   H2O + Globoside => N-Acetyl-D-chondrosamine + Trihexosylceramide  (cytosol)

76. 3-Phospho-D-erythronate hydro-lyase, EC 4.2.1.11
   3-Phospho-D-erythronate <=> H2O + Phosphoenol-4-deoxy-3-tetrulosonate  (cytosol)

77. (S)-4-Amino-5-oxopentanoate:NADP+ 5-oxidoreductase, EC 1.2.1.41
   NADP + Phosphate + L-Glutamate1-semialdehyde <=> NADPH + L-Glutamyl 1-phosphate  (cytosol)

78. Glycodeoxycholate amidohydrolase, EC 3.5.1.24
   H2O + Glycodeoxycholate <=> Glycine + Deoxycholate  (cytosol)

79. thiazole phosphate synthesis (xylulose 5-phosphate), yeast-specific
   Glycine + H+ + L-Cysteine + D-Xylulose5-phosphate + O-Acetyl-L-homoserine => 3 H2O + CO2 + NH3 + Pyruvate + Acetate + GABA + 4-Methyl-5--2-phosphoethyl-thiazole  (cytosol)

80. Taurodeoxycholate amidohydrolase, EC 3.5.1.24
   H2O + Taurodeoxycholate <=> Taurine + Deoxycholate  (cytosol)

81. dTDP-6-deoxy-L-mannose:NADP+ 4-oxidoreductase, EC 1.1.1.133
   NADPH + H+ + GDP-4-oxo-L-rhamnose => NADP + GDP-L-rhamnose  (cytosol)

82. rxn03282, EC 1.1.1.1
   NAD + 5beta-Cholestane-3alpha,7alpha,26-triol <=> NADH + H+ + 3alpha,7alpha-Dihydroxy-5beta-cholestan-26-al  (cytosol)

83. Undecaprenyl-diphospho-N-acetylmuramoyl-(N-acetylglucosamine)-, EC 6.3.1.2
   ATP + NH3 + Undecaprenyl-diphospho-N-acetylmuramoyl--N-acetylglucosamine-L-ala-D-glu-meso-2-6-diaminopimeloyl-D-ala-D-ala => ADP + Phosphate + H+ + Undecaprenyl-diphospho-N-acetylmuramoyl-(N-acetylglucosamine)-L-alanyl-D-glutaminyl-meso-2,6-diaminopimeloyl-D-alanyl-D-alanine  (cytosol)

84. Gal-beta1->3GalNAc-beta1->4Gal-beta1->4Glc-beta1->1'Cer, EC 3.2.1.23
   H2O + GA1 => Galactose + GA2  (cytosol)

85. beta-D-Galactosyl-1,4-beta-D-glucosylceramide, EC 3.2.1.52
   H2O + GA2 => N-Acetyl-D-chondrosamine + LacCer  (cytosol)

86. Acylneuraminyl hydrolase, EC 3.2.1.18
   H2O + GQ1 => Neu5Ac + GT1b  (cytosol)

87. rxn03467, EC 3.2.1.18
   H2O + GT1b => Neu5Ac + GD1b  (cytosol)

88. rxn03548, EC 1.1.1.1
   trans-3-Chloro-2-propene-1-ol => 2 H+ + 3-Chloroallyl aldehyde  (cytosol)

89. rxn03549, EC 1.1.1.1
   cis-3-Chloro-2-propene-1-ol => 2 H+ + 3-Chloroallyl aldehyde  (cytosol)

90. trans-hexaprenyltranstransferase, EC 2.5.1.30
   Isopentenyldiphosphate + all-trans-Hexaprenyl diphosphate => PPi + all-trans-Heptaprenyl diphosphate  (cytosol)

91. UDPMurAc(oyl-L-Ala-D-gamma-Glu-L-Lys-D-Ala-D-Ala):undecaprenyl-, EC 2.7.8.13
   Undecaprenylphosphate + UDP-N-acetylmuramoyl-L-alanyl-D-glutamyl-L-lysyl-D-alanyl-D-alanine <=> UMP + N-acetylmuramoyl-L-alanyl-D-glutamyl-L-lysyl-D-alanyl-D-alanine-diphosphoundecaprenol  (cytosol)

92. UDP-N-acetylglucosamine-N-acetylmuramyl-(pentapeptide)pyrophosphoryl-undecaprenol N-acetylglucosamine transferase, EC 2.4.1.227
   UDP-N-acetylglucosamine + N-acetylmuramoyl-L-alanyl-D-glutamyl-L-lysyl-D-alanyl-D-alanine-diphosphoundecaprenol <=> UDP + Undecaprenyl-diphospho-N-acetylmuramoyl-(N-acetylglucosamine)-L-alanyl-D-glutamyl-L-lysyl-D-alanyl-D-alanine  (cytosol)

93. Undecaprenyl-diphospho-N-acetylmuramoyl-(N-acetylglucosamine)-, EC 6.3.1.2
   ATP + NH3 + Undecaprenyl-diphospho-N-acetylmuramoyl-(N-acetylglucosamine)-L-alanyl-D-glutamyl-L-lysyl-D-alanyl-D-alanine => ADP + Phosphate + H+ + Undecaprenyl-diphospho-N-acetylmuramoyl-(N-acetylglucosamine)-L-alanyl-D-glutaminyl-L-lysyl-D-alanyl-D-alanine  (cytosol)

94. rxn04286
   dTDP-4-oxo-6-deoxy-D-glucose <=> dTDP-3-oxo-6-deoxy-D-glucose  (cytosol)

95. rxn04866, EC 1.1.1.271
   NADPH + H+ + GDP-4-keto-6-L-deoxygalactose => NADP + GDP-L-fucose  (cytosol)

96. GDP-L-fucose:beta-D-galactosyl-N-acetyl-D-glucosaminyl-R, EC 2.4.1.65
   GDP-L-fucose + 1,3-beta-D-Galactosyl-N-acetyl-D-glucosaminyl-R <=> GDP + 1,3-beta-D-Galactosyl-(alpha-1,4-L-fucosyl)-N-acetyl-D-glucosaminyl- R  (cytosol)

97. GDP-L-fucose:1,4-beta-D-galactosyl-N-acetyl-D-glucosaminyl-R, EC 2.4.1.152
   GDP-L-fucose + 1,4-beta-Galactosyl-N-acetyl-D-glucosaminyl-R <=> GDP + 1,4-beta-D-Galactosyl-(alpha-1,3-L-fucosyl)-N-acetyl-D-glucosaminyl- R  (cytosol)

98. di-trans,poly-cis-decaprenyl-diphosphate:isopentenyl-diphosphate, EC 2.5.1.31
   Isopentenyldiphosphate + all trans Decaprenyl diphosphate => PPi + Bactoprenyl diphosphate  (cytosol)

99. murein polymerizing transglycosylase 2 (three linked units)
   Undecaprenyl-diphospho-N-acetylmuramoyl--N-acetylglucosamine-L-ala-D-glu-meso-2-6-diaminopimeloyl-D-ala-D-ala + two linked disacharide pentapeptide murein units (uncrosslinked, middle of chain) <=> Bactoprenyl diphosphate + three linked disacharide pentapeptide murein units (uncrosslinked, middle of chain)  (cytosol)

100. murein crosslinking transpeptidase 1A:(A2pm->D-ala) (periplasm)
   three linked disacharide pentapeptide murein units (uncrosslinked, middle of chain) <=> 2 D-Alanine + three disacharide linked murein units (pentapeptide crosslinked tetrapeptide (A2pm->D-ala) tetrapeptide corsslinked tetrapeptide (A2pm->D-ala)) (middle of chain)  (cytosol)

101. murein D,D-carboxypeptidase (murein5px4p) (periplasm), EC 3.4.16.4
   H2O + two disacharide linked murein units, pentapeptide crosslinked tetrapeptide (A2pm->D-ala) (middle of chain) <=> D-Alanine + two disacharide linked murein units, tetrapeptide corsslinked tetrapeptide (A2pm->D-ala) (middle of chain)  (cytosol)

102. murein D,D-carboxypeptidase (murein5px4px4p) (periplasm), EC 3.4.16.4
   H2O + three disacharide linked murein units (pentapeptide crosslinked tetrapeptide (A2pm->D-ala) tetrapeptide corsslinked tetrapeptide (A2pm->D-ala)) (middle of chain) <=> D-Alanine + three disacharide linked murein units (tetrapeptide crosslinked tetrapeptide (A2pm->D-ala) & tetrapeptide corsslinked tetrapeptide (A2pm->D-ala)) (middle of chain)  (cytosol)

103. murein D,D-carboxypeptidase (murein5p5p) (periplasm), EC 3.4.16.4
   H2O + two linked disacharide pentapeptide murein units (uncrosslinked, middle of chain) <=> D-Alanine + two linked disacharide pentapeptide and tetrapeptide murein units (uncrosslinked, middle of chain)  (cytosol)

104. murein D,D-carboxypeptidase (murein5p4p) (periplasm), EC 3.4.16.4
   H2O + two linked disacharide pentapeptide and tetrapeptide murein units (uncrosslinked, middle of chain) <=> D-Alanine + two linked disacharide tetrapeptide murein units (uncrosslinked, middle of chain)  (cytosol)

105. murein D,D-carboxypeptidase (murein5p3p) (periplasm), EC 3.4.16.4
   H2O + two linked disacharide pentapeptide and tripeptide murein units (uncrosslinked, middle of chain) <=> D-Alanine + two linked disacharide tetrapeptide and tripeptide murein units (uncrosslinked, middle of chain)  (cytosol)

106. murein L,D-carboxypeptidase (murein4p4p) (periplasm), EC 3.4.17.13
   H2O + two linked disacharide tetrapeptide murein units (uncrosslinked, middle of chain) <=> D-Alanine + two linked disacharide tetrapeptide and tripeptide murein units (uncrosslinked, middle of chain)  (cytosol)

107. murein L,D-carboxypeptidase (murein4p3p) (periplasm), EC 3.4.17.13
   H2O + two linked disacharide tetrapeptide and tripeptide murein units (uncrosslinked, middle of chain) <=> D-Alanine + two linked disacharide tripeptide murein units (uncrosslinked, middle of chain)  (cytosol)

108. murein D,D-endopeptidase (murein5px4p) (periplasm)
   H2O + two disacharide linked murein units, pentapeptide crosslinked tetrapeptide (A2pm->D-ala) (middle of chain) <=> two linked disacharide pentapeptide and tetrapeptide murein units (uncrosslinked, middle of chain)  (cytosol)

109. 5'-ribonucleotide phosphohydrolase, EC 3.1.3.5
   H2O + 5'-Ribonucleotide => Phosphate + H+ + Ribonucleoside  (cytosol)

110. FACOAL140(ISO), EC 6.2.1.3
   ATP + CoA + H+ + fa1 => PPi + AMP + fa1coa  (cytosol)

111. isotetradecanoyl-1-acylglycerol-3-phosphate O-acyltransferase, EC 2.3.1.51
   fa1coa + 1-isotetradecanoyl-sn-glycerol 3-phosphate => CoA + 1,2-diisotetradecanoyl-sn-glycerol 3-phosphate  (cytosol)

112. isotetradecanoyl-phosphatidate cytidylyltransferase, EC 2.7.7.41
   CTP + 1,2-diisotetradecanoyl-sn-glycerol 3-phosphate <=> PPi + CDP-1,2-diisotetradecanoylglycerol  (cytosol)

113. isotetradecanoyl-CDPdiacylglycerol-serine O-phosphatidyltransferase, EC 2.7.8.8
   L-Serine + CDP-1,2-diisotetradecanoylglycerol => CMP + H+ + Diisotetradecanoylphosphatidylserine  (cytosol)

114. FACOAL150(anteiso), EC 6.2.1.3
   ATP + CoA + H+ + fa4 => PPi + AMP + fa4coa  (cytosol)

115. anteisopentadecanoyl-1-acylglycerol-3-phosphate O-acyltransferase, EC 2.3.1.51
   fa4coa + 1-anteisopentadecanoyl-sn-glycerol 3-phosphate => CoA + 1,2-dianteisopentadecanoyl-sn-glycerol 3-phosphate  (cytosol)

116. anteisopentadecanoyl-phosphatidate cytidylyltransferase, EC 2.7.7.41
   CTP + 1,2-dianteisopentadecanoyl-sn-glycerol 3-phosphate <=> PPi + CDP-1,2-dianteisopentadecanoylglycerol  (cytosol)

117. anteisopentadecanoyl-CDPdiacylglycerol-serine O-phosphatidyltransferase, EC 2.7.8.8
   L-Serine + CDP-1,2-dianteisopentadecanoylglycerol => CMP + H+ + Dianteisopentadecanoylphosphatidylserine  (cytosol)

118. FACOAL150(ISO), EC 6.2.1.3
   ATP + CoA + H+ + fa3 => PPi + AMP + fa3coa  (cytosol)

119. isopentadecanoyl-1-acylglycerol-3-phosphate O-acyltransferase, EC 2.3.1.51
   fa3coa + 1-isopentadecanoyl-sn-glycerol 3-phosphate => CoA + 1,2-diisopentadecanoyl-sn-glycerol 3-phosphate  (cytosol)

120. isopentadecanoyl-phosphatidate cytidylyltransferase, EC 2.7.7.41
   CTP + 1,2-diisopentadecanoyl-sn-glycerol 3-phosphate <=> PPi + CDP-1,2-diisopentadecanoylglycerol  (cytosol)

121. isopentadecanoyl-CDPdiacylglycerol-serine O-phosphatidyltransferase, EC 2.7.8.8
   L-Serine + CDP-1,2-diisopentadecanoylglycerol => CMP + H+ + Diisopentadecanoylphosphatidylserine  (cytosol)

122. FACOAL160(ISO), EC 6.2.1.3
   ATP + CoA + H+ + fa6 => PPi + AMP + fa6coa  (cytosol)

123. isohexadecanoyl-1-acylglycerol-3-phosphate O-acyltransferase, EC 2.3.1.51
   fa6coa + 1-isohexadecanoyl-sn-glycerol 3-phosphate => CoA + 1,2-diisohexadecanoyl-sn-glycerol 3-phosphate  (cytosol)

124. isohexadecanoyl-phosphatidate cytidylyltransferase, EC 2.7.7.41
   CTP + 1,2-diisohexadecanoyl-sn-glycerol 3-phosphate <=> PPi + CDP-1,2-diisohexadecanoylglycerol  (cytosol)

125. isohexadecanoyl-CDPdiacylglycerol-serine O-phosphatidyltransferase, EC 2.7.8.8
   L-Serine + CDP-1,2-diisohexadecanoylglycerol => CMP + H+ + Diisohexadecanoylphosphatidylserine  (cytosol)

126. FACOAL170(anteiso), EC 6.2.1.3
   ATP + CoA + H+ + fa12 => PPi + AMP + fa12coa  (cytosol)

127. anteisoheptadecanoyl-1-acylglycerol-3-phosphate O-acyltransferase, EC 2.3.1.51
   fa12coa + 1-anteisoheptadecanoyl-sn-glycerol 3-phosphate => CoA + 1,2-dianteisoheptadecanoyl-sn-glycerol 3-phosphate  (cytosol)

128. anteisoheptadecanoyl-phosphatidate cytidylyltransferase, EC 2.7.7.41
   CTP + 1,2-dianteisoheptadecanoyl-sn-glycerol 3-phosphate <=> PPi + CDP-1,2-dianteisoheptadecanoylglycerol  (cytosol)

129. anteisoheptadecanoyl-CDPdiacylglycerol-serine O-phosphatidyltransferase, EC 2.7.8.8
   L-Serine + CDP-1,2-dianteisoheptadecanoylglycerol => CMP + H+ + Dianteisoheptadecanoylphosphatidylserine  (cytosol)

130. FACOAL170(ISO), EC 6.2.1.3
   ATP + CoA + H+ + fa11 => PPi + AMP + fa11coa  (cytosol)

131. isoheptadecanoyl-1-acylglycerol-3-phosphate O-acyltransferase, EC 2.3.1.51
   fa11coa + 1-isoheptadecanoyl-sn-glycerol 3-phosphate => CoA + 1,2-diisoheptadecanoyl-sn-glycerol 3-phosphate  (cytosol)

132. isoheptadecanoyl-phosphatidate cytidylyltransferase, EC 2.7.7.41
   CTP + 1,2-diisoheptadecanoyl-sn-glycerol 3-phosphate <=> PPi + CDP-1,2-diisoheptadecanoylglycerol  (cytosol)

133. isoheptadecanoyl-CDPdiacylglycerol-serine O-phosphatidyltransferase, EC 2.7.8.8
   L-Serine + CDP-1,2-diisoheptadecanoylglycerol => CMP + H+ + Diisoheptadecanoylphosphatidylserine  (cytosol)

134. cysteine synthase (Thiosulfate), EC 4.2.99.8, 2.5.1.47, 2.5.1.49
   H2S2O3 + O-Acetyl-L-serine + trdrd => Acetate + Sulfite + L-Cysteine + trdox  (cytosol)

135. phosphopantothenate-cysteine ligase, EC 6.3.2.5
   CTP + L-Cysteine + 4-phosphopantothenate => Phosphate + H+ + CDP + (R)-4'-Phosphopantothenoyl-L-cysteine  (cytosol)

136. Chloride:hydrogen-peroxide oxidoreductase, EC 1.11.1.10
   H2O2 + 2 Cl- + 2 RH <=> 2 H2O + 2 RCl  (cytosol)

137. chloride:hydrogen-peroxide oxidoreductase, EC 1.11.1.10
   H2O2 + Cl- + RH <=> 2 H2O + RCl  (cytosol)

138. rxn05778, EC 1.4.1.1, 1.4.1.2, 1.4.1.3, 1.4.1.4, 1.4.1.5, 1.4.1.7, 1.4.1.8, 1.4.1.9, 1.4.1.10, 1.4.1.12, 1.4.1.15, 1.4.1.19, 1.4.1.20
   NADH + NH3 + 2-Oxo acid => H2O + NAD + alpha-Amino acid  (cytosol)

139. rxn05779, EC 1.4.1.1, 1.4.1.2, 1.4.1.3, 1.4.1.4, 1.4.1.5, 1.4.1.7, 1.4.1.8, 1.4.1.9, 1.4.1.10, 1.4.1.12, 1.4.1.15, 1.4.1.19, 1.4.1.20
   NADPH + NH3 + 2-Oxo acid => H2O + NADP + alpha-Amino acid  (cytosol)

140. Acyl phosphate phosphohydrolase, EC 3.6.1.7
   H2O + Acyl phosphate => Phosphate + Carboxylic acid + 2 H+  (cytosol)

141. Secondary_alcohol:NAD+ oxidoreductase, EC 1.1.1.1
   NADH + H+ + Ketone => NAD + Secondary alcohol  (cytosol)

142. primary_alcohol:NADP+ oxidoreductase, EC 1.1.1.2, 1.1.1.71
   NADPH + H+ + RCHO => NADP + 1-Alcohol  (cytosol)

143. 1-Haloalkane halidohydrolase, EC 3.8.1.5
   H2O + 1-Haloalkane <=> H+ + 1-Alcohol + Halide  (cytosol)

144. Orthophosphoric-monoester phosphohydrolase (alkaline optimum), EC 3.1.3.1, 3.1.3.2
   H2O + Phosphate monoester => Phosphate + Alcohol + H+  (cytosol)

145. Carboxylic-ester hydrolase, EC 3.1.1.1
   H2O + Carboxylic ester => Carboxylic acid + Alcohol + H+  (cytosol)

146. L-Histidinal:NAD+ oxidoreductase, EC 1.1.1.23
   2 NADH + H+ + L-Histidine => H2O + 2 NAD + L-Histidinal  (cytosol)

147. 2-Lysophosphatidylcholine acylhydrolase, EC 3.1.1.5
   2 H2O + Lecithin => 2 Carboxylic acid + 2 H+ + Glycerophosphocholine  (cytosol)

148. Phosphatidylcholine 2-acylhydrolase, EC 3.1.1.4
   H2O + Lecithin => Carboxylic acid + H+ + 2-Lysolecithin  (cytosol)

149. Phosphatidylcholine 1-acylhydrolase, EC 3.1.1.32
   H2O + Lecithin => Carboxylic acid + H+ + 3-Lysolecithin  (cytosol)

150. 2-Acyl-sn-glycero-3-phosphocholine acylhydrolase, EC 3.1.1.5
   H2O + 3-Lysolecithin => Carboxylic acid + H+ + Glycerophosphocholine  (cytosol)

151. NADH:ubiquinone oxidoreductase, EC 1.6.5.3
   NADH + H+ + Q => NAD + QH2  (cytosol)

152. Protein-tyrosine-phosphate phosphohydrolase, EC 3.1.3.48
   H2O + Protein tyrosine phosphate => Phosphate + H+ + Protein tyrosine  (cytosol)

153. rxn06285, EC 2.1.1.72
   S-Adenosyl-L-methionine + DNA adenine => S-Adenosyl-homocysteine + H+ + DNA 6-methylaminopurine  (cytosol)

154. uroporphyrinogen methyltransferase, EC 2.1.1.107
   2 S-Adenosyl-L-methionine + UroporphyrinogenIII <=> 2 S-Adenosyl-homocysteine + 4 H+ + Sirohydrochlorin  (cytosol)

155. sirohydrochlorin ferrochelatase
   Fe2+ + Sirohydrochlorin <=> 2 H+ + Siroheme  (cytosol)

156. tRNA-uridine uracilmutase, EC 5.4.99.12
   tRNA uridine => tRNA pseudouridine  (cytosol)

157. Plasmenylcholine 2-acylhydrolase, EC 3.1.1.4
   H2O + Plasmenylcholine => H+ + 1-Alkenylglycerophosphocholine + Alkanate  (cytosol)

158. 1-(1-Alkenyl)-sn-glycero-3-phosphocholine acylhydrolase, EC 3.1.1.5
   H2O + 1-Alkenylglycerophosphocholine => H+ + Glycerophosphocholine + Alkenate  (cytosol)

159. alpha-L-fucoside fucohydrolase, EC 3.2.1.51
   H2O + alpha-L-Fucoside => Alcohol + L-Fucose  (cytosol)

160. 1-Phosphatidyl-D-myo-inositol inositolphosphohydrolase, EC 4.6.1.13
   1-Phosphatidyl-myo-inositol <=> D-myo-Inositol 1,2-cyclic phosphate + 1,2-Diacyl-sn-glycerol  (cytosol)

161. ADP-D-ribosyl-[dinitrogen reductase] ADPribosylhydrolase, EC 3.2.2.24
   H2O + ADP-D-ribosyl-[dinitrogen reductase] <=> ADP-D-ribose + [Dinitrogen reductase]  (cytosol)

162. rxn06394, EC 3.2.1.18
   H2O + GM3 => Neu5Ac + LacCer  (cytosol)

163. 5,10-Methylenetetrahydrofolate:tRNA-UpsiC, EC 2.1.1.74
   5-10-Methylenetetrahydrofolate + FADH2 + tRNA UpsiC => FAD + Tetrahydrofolate + tRNA TpsiC  (cytosol)

164. tRNA-guanine:queuine tRNA-ribosyltransferase, EC 2.4.2.29
   Base Q + tRNA guanine => H+ + Guanine + tRNA queuine  (cytosol)

165. NADH:protein-disulfide oxidoreductase, EC 1.8.1.8
   NAD + Protein dithiol => NADH + H+ + Protein disulfide  (cytosol)

166. NADPH:protein-disulfide oxidoreductase, EC 1.8.1.8
   NADP + Protein dithiol <=> NADPH + H+ + Protein disulfide  (cytosol)

167. S-(2-Hydroxyacyl)glutathione hydrolase, EC 3.1.2.6
   H2O + S-(2-Hydroxyacyl)glutathione => GSH + 2-Hydroxy carboxylate  (cytosol)

168. 2'-Deoxyribonucleoside diphosphate:oxidized-thioredoxin, EC 1.17.4.1
   trdrd + Ribonucleoside diphosphate => H2O + 2'-Deoxyribonucleoside diphosphate + trdox  (cytosol)

169. 2'-Deoxyribonucleoside triphosphate:oxydized-thioredoxin, EC 1.17.4.2
   Ribonucleoside triphosphate + trdrd => H2O + 2'-Deoxyribonucleoside triphosphate + trdox  (cytosol)

170. rxn06760, EC 3.2.1.18
   H2O + GD1a => Neu5Ac + GM1  (cytosol)

171. D-Galactosyl-N-acetyl-D-galactosaminyl-(N-acetylneuraminyl)-D-, EC 3.2.1.23
   H2O + GM1 => Galactose + GM2  (cytosol)

172. rxn06752, EC 3.2.1.18
   H2O + GM2 => Neu5Ac + GA2  (cytosol)

173. Formate acetyltransferase-glycine, EC 1.97.1.4
   S-Adenosyl-L-methionine + Dihydroflavodoxin + [Formate C-acetyltransferase]-glycine <=> L-Methionine + 5'-Deoxyadenosine + Flavodoxin semiquinone + [Formate C-acetyltransferase]-glycin-2-yl radical  (cytosol)

174. Cyanoglycoside glucohydrolase, EC 3.2.1.21
   H2O + Cyanoglycoside => D-Glucose + Cyanohydrin  (cytosol)

175. rxn06889, EC 1.1.1.1
   cis-3-Chloro-2-propene-1-ol => 2 H+ + cis-3-Chloroallyl aldehyde  (cytosol)

176. Formyl-L-methionyl peptide amidohydrolase, EC 3.5.1.88
   H2O + Formyl-L-methionyl peptide <=> Formate + H+ + Methionyl peptide  (cytosol)

177. rubredoxin:superoxide oxidoreductase, EC 1.15.1.2
   2 H+ + O2- + Reduced rubredoxin <=> H2O2 + Oxidized rubredoxin  (cytosol)

178. rxn07056, EC 3.5.1.1, 3.5.1.2, 3.5.1.3, 3.5.1.4, 3.5.1.5, 3.5.1.6, 3.5.1.12, 3.5.1.19, 3.5.1.20, 3.5.1.29, 3.5.1.30, 3.5.1.35, 3.5.1.38, 3.5.1.42, 3.5.1.43, 3.5.1.44
   H2O + Amide => NH3 + Carboxylic acid  (cytosol)

179. rxn07059, EC 3.5.3.5, 3.5.3.6, 3.5.3.9, 3.5.3.12, 3.5.3.13
   NH3 + Amide => H2O + H+ + Amidines  (cytosol)

180. myo-inositol-hexakisphosphate 5-phosphohydrolase, EC 3.1.3.62, 3.1.3.72
   H2O + Phytate => Phosphate + H+ + myo-Inositol 1,2,3,4,6-pentakisphosphate  (cytosol)

181. myo-inositol-hexakisphosphate 5-phosphohydrolase, EC 3.1.3.62
   H2O + Phytate => Phosphate + H+ + myo-Inositol pentakisphosphate  (cytosol)

182. 3-oxoacyl-[acyl-carrier-protein] reductase (n-C12:1), EC 1.1.1.100
   NADPH + H+ + 3-oxo-cis-dodec-5-enoyl-[acyl-carrier protein] => NADP + (R)-3-hydroxy-cis-dodec-5-enoyl-[acyl-carrier protein]  (cytosol)

183. 3-oxoacyl-[acyl-carrier-protein] reductase (n-C14:1), EC 1.1.1.100
   NADPH + H+ + 3-oxo-cis-myristol-7-eoyl-[acyl-carrier protein] => NADP + (R)-3-hydroxy-cis-myristol-7-eoyl-[acyl-carrier protein]  (cytosol)

184. 3-oxoacyl-[acyl-carrier-protein] reductase (n-C16:1), EC 1.1.1.100
   NADPH + H+ + 3-oxo-cis-palm-9-eoyl-[acyl-carrier protein] => NADP + (R)-3-hydroxy-cis-palm-9-eoyl-[acyl-carrier protein]  (cytosol)

185. 3-oxoacyl-[acyl-carrier-protein] reductase (n-C18:0), EC 1.1.1.100
   NADPH + H+ + 3-Oxooctadecanoyl-[acyl-carrier protein] => NADP + R-3-Hydroxyoctadecanoyl-acyl-carrierprotein-  (cytosol)

186. 3-oxoacyl-[acyl-carrier-protein] reductase (n-C18:1), EC 1.1.1.100
   NADPH + H+ + 3-oxo-cis-vacc-11-enoyl-[acyl-carrier protein] => NADP + (R)-3-hydroxy-cis-vacc-11-enoyl-[acyl-carrier protein]  (cytosol)

187. 3-oxoacyl-[acyl-carrier-protein] reductase (n-C4:0), EC 1.1.1.100
   NADPH + H+ + Acetoacetyl-ACP => NADP + (R)-3-Hydroxyacyl-[acyl-carrier protein]  (cytosol)

188. diacylglycerol kinase (n-C12:0), EC 2.7.1.107
   ATP + 1,2-Diacyl-sn-glycerol didodecanoyl => ADP + 1,2-didodecanoyl-sn-glycerol 3-phosphate  (cytosol)

189. CDP-diacylglycerol synthetase (n-C12:0), EC 2.7.7.41
   CTP + 1,2-didodecanoyl-sn-glycerol 3-phosphate <=> PPi + CDP-1,2-didodecanoylglycerol  (cytosol)

190. Phosphatidylserine syntase (n-C12:0), EC 2.7.8.8
   L-Serine + CDP-1,2-didodecanoylglycerol => CMP + H+ + phosphatidylserine didodecanoyl  (cytosol)

191. Phosphatidylserine decarboxylase (n-C12:0), EC 4.1.1.65
   2 H+ + phosphatidylserine didodecanoyl <=> CO2 + phosphatidylethanolamine didodecanoyl  (cytosol)

192. Phospholipase A1 (phosphatidylethanolamine, n-C12:0) (periplasm), EC 3.1.1.32
   H2O + phosphatidylethanolamine didodecanoyl => H+ + ddca + 2-Acyl-sn-glycero-3-phosphoethanolamine dodecanoyl  (cytosol)

193. fatty-acid-CoA ligase (dodecanoate transport via vectoral Co-A coupling), EC 6.2.1.3
   ATP + CoA + H+ + ddca => PPi + AMP + Lauroyl-CoA  (cytosol)

194. Lysophospholipase L2 (2-acylglycerophosphoethanolamine, n-C12:0), EC 3.1.1.5
   H2O + 2-Acyl-sn-glycero-3-phosphoethanolamine dodecanoyl => H+ + Glycerophosphoethanolamine + ddca  (cytosol)

195. Phospholipase A2 (phosphatidylethanolamine, n-C12:0) (periplasm), EC 3.1.1.4
   H2O + phosphatidylethanolamine didodecanoyl => H+ + ddca + 1-Acyl-sn-glycero-3-phosphoethanolamine dodecanoyl  (cytosol)

196. Lysophospholipase L1 (2-acylglycerophosphoethanolamine, n-C12:0) (periplasm), EC 3.1.1.5
   H2O + 1-Acyl-sn-glycero-3-phosphoethanolamine dodecanoyl => H+ + Glycerophosphoethanolamine + ddca  (cytosol)

197. Phospholipase A1 (phosphatidate, n-C12:0) (periplasm), EC 3.1.1.32
   H2O + 1,2-didodecanoyl-sn-glycerol 3-phosphate => H+ + ddca + 2-dodecanoyl-sn-glycerol 3-phosphate  (cytosol)

198. Lysophospholipase L2 (2-acylglycerophosphotidate, n-C12:0), EC 3.1.1.5
   H2O + 2-dodecanoyl-sn-glycerol 3-phosphate => H+ + Glycerol-3-phosphate + ddca  (cytosol)

199. Phospholipase A2 (phosphatidate, n-C12:0) (periplasm), EC 3.1.1.4
   H2O + 1,2-didodecanoyl-sn-glycerol 3-phosphate => H+ + ddca + 1-dodecanoyl-sn-glycerol 3-phosphate  (cytosol)

200. 1-tetradecanoyl-sn-glycerol 3-phosphate O-acyltransferase (n-C12:0), EC 2.3.1.51
   Dodecanoyl-ACP + 1-dodecanoyl-sn-glycerol 3-phosphate => ACP + 1,2-didodecanoyl-sn-glycerol 3-phosphate  (cytosol)

201. 1-tetradec-7-enoyl-sn-glycerol 3-phosphate O-acyltransferase (n-C14:1), EC 2.3.1.51
   Tetradecenoyl-ACP + 1-tetradec-7-enoyl-sn-glycerol 3-phosphate <=> ACP + 1,2-ditetradec-7-enoyl-sn-glycerol 3-phosphate  (cytosol)

202. 1-octadec-7-enoyl-sn-glycerol 3-phosphate O-acyltransferase (n-C18:1), EC 2.3.1.51
   Octadecenoyl-ACP + 1-octadec-11-enoyl-sn-glycerol 3-phosphate <=> ACP + 1,2-dioctadec-11-enoyl-sn-glycerol 3-phosphate  (cytosol)

203. CDP-diacylglycerol synthetase (n-C18:1), EC 2.7.7.41
   CTP + 1,2-dioctadec-11-enoyl-sn-glycerol 3-phosphate <=> PPi + CDP-1,2-dioctadec-11-enoylglycerol  (cytosol)

204. Phosphatidylserine syntase (n-C18:1), EC 2.7.8.8
   L-Serine + CDP-1,2-dioctadec-11-enoylglycerol => CMP + H+ + phosphatidylserine dioctadec-11-enoyl  (cytosol)

205. Phosphatidylserine decarboxylase (n-C18:1), EC 4.1.1.65
   2 H+ + phosphatidylserine dioctadec-11-enoyl <=> CO2 + phosphatidylethanolamine dioctadec-11-enoyl  (cytosol)

206. Phospholipase A1 (phosphatidylethanolamine, n-C18:1) (periplasm), EC 3.1.1.32
   H2O + phosphatidylethanolamine dioctadec-11-enoyl => H+ + octadecenoate + 2-Acyl-sn-glycero-3-phosphoethanolamine octadec-11-enoyl  (cytosol)

207. fatty-acid-CoA ligase (octadecenoate transport via vectoral Co-A coupling), EC 6.2.1.3
   ATP + CoA + H+ + octadecenoate => PPi + AMP + Octadecenoyl-CoA  (cytosol)

208. Lysophospholipase L2 (2-acylglycerophosphoethanolamine, n-C18:1), EC 3.1.1.5
   H2O + 2-Acyl-sn-glycero-3-phosphoethanolamine octadec-11-enoyl => H+ + Glycerophosphoethanolamine + octadecenoate  (cytosol)

209. Phospholipase A2 (phosphatidylethanolamine, n-C18:1) (periplasm), EC 3.1.1.4
   H2O + phosphatidylethanolamine dioctadec-11-enoyl => H+ + L-2-Lysophosphatidylethanolamine + octadecenoate  (cytosol)

210. Lysophospholipase L1 (2-acylglycerophosphoethanolamine, n-C18:0) (periplasm), EC 3.1.1.5
   H2O + H+ + L-2-Lysophosphatidylethanolamine => Glycerophosphoethanolamine + ocdca  (cytosol)